Gut microbiome atlas model msp_0068: Pentose phosphate pathway
Organism: [Eubacterium] rectale (metagenomic species pangenome msp_0068)
15 reactions.
The model file names no subsystems; reactions are grouped by the subsystem or pathway that their identifiers have in BiGG, VMH, KEGG or MetaCyc, so a group may be only a fragment of its pathway.

1. ATP:D-ribose 5-phosphotransferase, EC 2.7.1.15
   ATP + D-Ribose → ADP + ribose-5-phosphate  (cytosol)

2. ATP:D-ribose-5-phosphate pyrophosphotransferase, EC 2.7.6.1
   ATP + ribose-5-phosphate → AMP + PRPP  (cytosol)

3. D-Ribose-5-phosphate ketol-isomerase, EC 5.3.1.6
   ribose-5-phosphate ⇌ D-Ribulose5-phosphate  (cytosol)

4. D-Ribulose-5-phosphate 3-epimerase, EC 5.1.3.1
   D-Ribulose5-phosphate ⇌ D-Xylulose5-phosphate  (cytosol)

5. D-Ribose 1,5-phosphomutase, EC 5.4.2.2, 5.4.2.7
   Ribose 1-phosphate ⇌ ribose-5-phosphate  (cytosol)

6. beta-D-Glucose:NAD+ 1-oxoreductase, EC 1.1.1.47
   NAD + beta-D-Glucose ⇌ NADH + H+ + Gluconolactone  (cytosol)

7. beta-D-Glucose:NADP+ 1-oxoreductase, EC 1.1.1.47
   NADP + beta-D-Glucose ⇌ NADPH + H+ + Gluconolactone  (cytosol)

8. ATP:2-dehydro-3-deoxy-D-gluconate 6-phosphotransferase, EC 2.7.1.45
   ATP + 2-keto-3-deoxygluconate → ADP + 2-Keto-3-deoxy-6-phosphogluconate  (cytosol)

9. 2-dehydro-3-deoxy-D-gluconate-6-phosphate, EC 4.1.2.14
   2-Keto-3-deoxy-6-phosphogluconate ⇌ Pyruvate + Glyceraldehyde3-phosphate  (cytosol)

10. 2-Deoxy-D-ribose-5-phosphate acetaldehyde-lyase, EC 4.1.2.4
   deoxyribose-5-phosphate ⇌ Acetaldehyde + Glyceraldehyde3-phosphate  (cytosol)

11. Sedoheptulose-7-phosphate:D-glyceraldehyde-3-phosphate, EC 2.2.1.1
   Glyceraldehyde3-phosphate + Sedoheptulose7-phosphate → ribose-5-phosphate + D-Xylulose5-phosphate  (cytosol)

12. Sedoheptulose-7-phosphate:D-glyceraldehyde-3-phosphate, EC 2.2.1.2
   Glyceraldehyde3-phosphate + Sedoheptulose7-phosphate ⇌ D-fructose-6-phosphate + D-Erythrose4-phosphate  (cytosol)

13. 2-Deoxy-D-ribose 1-phosphate 1,5-phosphomutase, EC 5.4.2.7
   deoxyribose-1-phosphate ⇌ deoxyribose-5-phosphate  (cytosol)

14. Deoxyribokinase, EC 2.7.1.15
   ADP + deoxyribose-5-phosphate ⇌ ATP + Thyminose  (cytosol)

15. glycerate kinase, EC 2.7.1.31
   ATP + Glycerate → ADP + 2-Phospho-D-glycerate  (cytosol)